A KEGG organism pathway
Organism: Dickeya ananatis (Prokaryotes > Bacteria > Enterobacteria > Dickeya)
Projected from a reference pathway through KEGG orthologs, so not all of it need apply to this organism.
Only part of this genome's gene assignments is listed here.

Reaction sequence 1
1) L-Valine <=> 3-Methyl-2-oxobutanoic acid. L-Valine + 2-Oxoglutarate <=> 3-Methyl-2-oxobutanoic acid + L-Glutamate (R01214, EC 2.6.1.42). Catalysed by branched-chain amino acid aminotransferase: ilvE (V6C41_06745), V6C41_15175, V6C41_19610.
2) 3-Methyl-2-oxobutanoic acid => 2-Dehydropantoate. 5,10-Methylenetetrahydrofolate + 3-Methyl-2-oxobutanoic acid + H2O <=> Tetrahydrofolate + 2-Dehydropantoate (R01226, EC 2.1.2.11). Catalysed by 3-methyl-2-oxobutanoate hydroxymethyltransferase: panB (V6C41_02365).
3) 2-Dehydropantoate <=> (R)-Pantoate. (R)-Pantoate + NADP+ <=> 2-Dehydropantoate + NADPH + H+ (R02472, EC 1.1.1.169). Catalysed by 2-dehydropantoate 2-reductase: V6C41_12965, panE (V6C41_13340).
4) New starting compound: L-Aspartate => beta-Alanine. L-Aspartate <=> beta-Alanine + CO2 (R00489, EC 4.1.1.11). Catalysed by aspartate 1-decarboxylase: panD (V6C41_02375).
5) (R)-Pantoate + beta-Alanine => Pantothenate. ATP + (R)-Pantoate + beta-Alanine <=> AMP + Diphosphate + Pantothenate (R02473, EC 6.3.2.1). Catalysed by pantoate--beta-alanine ligase: panC (V6C41_02370).

Reaction sequence 2
1) Pantothenate => D-4'-Phosphopantothenate. ATP + Pantothenate <=> ADP + D-4'-Phosphopantothenate (R03018, EC 2.7.1.33). Catalysed by type I pantothenate kinase: coaA (V6C41_09360).
2) D-4'-Phosphopantothenate => (R)-4'-Phosphopantothenoyl-L-cysteine. CTP + D-4'-Phosphopantothenate + L-Cysteine <=> CMP + Diphosphate + (R)-4'-Phosphopantothenoyl-L-cysteine (R04231, EC 6.3.2.5). Catalysed by phosphopantothenoylcysteine decarboxylase / phosphopantothenate---cysteine ligase: coaBC (V6C41_08215).
3) (R)-4'-Phosphopantothenoyl-L-cysteine => Pantetheine 4'-phosphate. (R)-4'-Phosphopantothenoyl-L-cysteine <=> Pantetheine 4'-phosphate + CO2 (R03269, EC 4.1.1.36). Catalysed by phosphopantothenoylcysteine decarboxylase / phosphopantothenate---cysteine ligase: coaBC.
4) Pantetheine 4'-phosphate <=> Dephospho-CoA. ATP + Pantetheine 4'-phosphate <=> Diphosphate + Dephospho-CoA (R03035, EC 2.7.7.3). Catalysed by pantetheine-phosphate adenylyltransferase: coaD (V6C41_08185).
5) Dephospho-CoA => CoA. ATP + Dephospho-CoA <=> ADP + CoA (R00130, EC 2.7.1.24). Catalysed by dephospho-CoA kinase: coaE (V6C41_04570).

Further reactions
  Pantetheine 4'-phosphate <=> Dephospho-CoA. Dephospho-CoA + H2O <=> Pantetheine 4'-phosphate + AMP (R03036, EC 3.6.1.9). Catalysed by nucleoside triphosphate diphosphatase: mazG (V6C41_03415).
  CoA + Apo-[acyl-carrier protein] => Acyl-carrier protein + Adenosine 3',5'-bisphosphate. CoA + Apo-[acyl-carrier protein] <=> Adenosine 3',5'-bisphosphate + Acyl-carrier protein (R01625, EC 2.7.8.7). Catalysed by holo-[acyl-carrier protein] synthase: acpS (V6C41_02140); enterobactin synthetase component D / holo-[acyl-carrier protein] synthase: V6C41_10760, V6C41_15325.
  Pyruvate => (S)-2-Acetolactate. (S)-2-Acetolactate + CO2 <=> 2 Pyruvate (R00226, EC 2.2.1.6). Catalysed by acetolactate synthase I/II/III large subunit: ilvI (V6C41_04700), ilvB (V6C41_04775), ilvG (V6C41_06755), alsS (V6C41_11445), V6C41_11600; acetolactate synthase I/III small subunit: ilvN (V6C41_04695), ilvN (V6C41_04780); acetolactate synthase II small subunit: ilvM (V6C41_06750).
  (S)-2-Acetolactate => (R)-2,3-Dihydroxy-3-methylbutanoate. (R)-2,3-Dihydroxy-3-methylbutanoate + NADP+ <=> (S)-2-Acetolactate + NADPH + H+ (R04439, EC 1.1.1.86). Catalysed by ketol-acid reductoisomerase: ilvC (V6C41_06715).
  (R)-2,3-Dihydroxy-3-methylbutanoate => 3-Methyl-2-oxobutanoic acid. (R)-2,3-Dihydroxy-3-methylbutanoate <=> 3-Methyl-2-oxobutanoic acid + H2O (R04441, EC 4.2.1.9). Catalysed by dihydroxy-acid dehydratase: ilvD (V6C41_06740).
  Pantetheine => Pantetheine 4'-phosphate. ATP + Pantetheine <=> ADP + Pantetheine 4'-phosphate (R02971, EC 2.7.1.33). Catalysed by type I pantothenate kinase: coaA.
  N-((R)-Pantothenoyl)-L-cysteine => (R)-4'-Phosphopantothenoyl-L-cysteine. ATP + N-((R)-Pantothenoyl)-L-cysteine <=> ADP + (R)-4'-Phosphopantothenoyl-L-cysteine (R04391, EC 2.7.1.33). Catalysed by type I pantothenate kinase: coaA.

Name of this pathway: Pantothenate and CoA biosynthesis - Dickeya ananatis
KEGG pathway dad00770
Class: Metabolism > Metabolism of cofactors and vitamins

Modules complete in this genome
  Valine/isoleucine biosynthesis, pyruvate => valine / 2-oxobutanoate => isoleucine (M00019)
  Pantothenate biosynthesis, valine/L-aspartate => pantothenate (M00119)
  Coenzyme A biosynthesis, pantothenate => CoA (M00120)
